GDP-alpha-D-mannose biosynthesis in Spiribacter salinus M19-40

Class: Nucleotide-sugar biosynthesis. Proteins placed by automatic annotation (unreviewed entries).

Sub-pathway: GDP-alpha-D-mannose from alpha-D-mannose 1-phosphate (GTP route)
Step 1 of 1: mannose-1-phosphate guanylyltransferase (EC 2.7.7.13). Genes: SPISAL_07295 (R4VPY8)
  alpha-D-mannose 1-phosphate + GTP + H(+) = GDP-alpha-D-mannose + diphosphate [RHEA:15229]
